Organism: Oryza sativa Japonica Group
Source: MapMan bin assignment (MapMan store resource 541)

Genes assigned to this bin (3):
- LOC4325758 (BTB/POZ domain and ankyrin repeat-containing protein NPR5-like)
- LOC4351457 (BTB/POZ domain and ankyrin repeat-containing protein NH5.2-like)
- LOC4349742 (BTB/POZ domain and ankyrin repeat-containing protein NH5.1-like)

MapMan bin: RNA biosynthesis > transcriptional regulation > bZIP  transcription factor superfamily > TGA transcription factor activity > transcriptional co-activator (BOP)
Identifier: 15.5.4.4.2
Parent bin: RNA biosynthesis > transcriptional regulation > bZIP  transcription factor superfamily > TGA transcription factor activity
